Organism: Citrus clementina
Source: MapMan bin assignment (PLAZA 5.0)

Genes assigned to this bin (1):
- LOC18046598 (ribosomal RNA small subunit methyltransferase, chloroplastic)

MapMan bin: Protein biosynthesis > ribosome biogenesis > rRNA biosynthesis > post-transcriptional rRNA modification > methylation > rRNA adenosine dimethylase (PFC)
Identifier: 17.1.1.2.1.3
Parent bin: Protein biosynthesis > ribosome biogenesis > rRNA biosynthesis > post-transcriptional rRNA modification > methylation
